Ethanolamine degradation in Pelagibacterium halotolerans B2

Class: Amine and polyamine degradation. Proteins placed by automatic annotation (unreviewed entries).

Member: ethanolamine ammonia-lyase (EC 4.3.1.7). Genes: eutC (KKY_3820, G4RD52), eutB (KKY_3821, G4RD53)
  ethanolamine = acetaldehyde + NH4(+) [RHEA:15313]
